Heme O biosynthesis in Bacillus swezeyi

Class: Porphyrin-containing compound metabolism. Proteins placed by automatic annotation (unreviewed entries).

Sub-pathway: heme O from protoheme
Step 1 of 1: heme o synthase (EC 2.5.1.141). Genes: ctaB (BW143_15990, A0A1R1QFJ9), ctaB (BW143_05100, A0A1R1QUW8)
  heme b + (2E,6E)-farnesyl diphosphate + H2O = Fe(II)-heme o + diphosphate [RHEA:28070]
